LPS lipid A biosynthesis in Pandoraea communis

Class: Bacterial outer membrane biogenesis. Proteins placed by automatic annotation (unreviewed entries).

Member: glucosamine-1-phosphate N-acetyltransferase (EC 2.3.1.157); UDP-N-acetylglucosamine diphosphorylase (EC 2.7.7.23). Genes: glmU (PCO31111_00504, A0A5E4S3Y9)
  alpha-D-glucosamine 1-phosphate + acetyl-CoA = N-acetyl-alpha-D-glucosamine 1-phosphate + CoA + H(+) [RHEA:13725]
  N-acetyl-alpha-D-glucosamine 1-phosphate + UTP + H(+) = UDP-N-acetyl-alpha-D-glucosamine + diphosphate [RHEA:13509]
Member: UDP-3-O-(3-hydroxymyristoyl)glucosamine N-acyltransferase (EC 2.3.1.191). Genes: lpxD (PCO31111_03532, A0A5E4WZ31)
  a UDP-3-O-[(3R)-3-hydroxyacyl]-alpha-D-glucosamine + a (3R)-hydroxyacyl-[ACP] = a UDP-2-N,3-O-bis[(3R)-3-hydroxyacyl]-alpha-D-glucosamine + holo-[ACP] + H(+) [RHEA:53836]
Member: lipid-A-disaccharide synthase (EC 2.4.1.182). Genes: lpxB (PCO31111_03529, A0A5E4WXT6)
  a lipid X + a UDP-2-N,3-O-bis[(3R)-3-hydroxyacyl]-alpha-D-glucosamine = a lipid A disaccharide + UDP + H(+) [RHEA:67828]
